L-methionine biosynthesis via de novo pathway in Streptomyces chartreusis

Class: Amino-acid biosynthesis. Proteins placed by automatic annotation (unreviewed entries).

Sub-pathway: L-homoserine from L-aspartate
Step 1 of 3: aspartate kinase (EC 2.7.2.4). Genes: HUT05_21995 (A0A7H8T8T0)
  L-aspartate + ATP = 4-phospho-L-aspartate + ADP [RHEA:23776]
Step 2 of 3: aspartate-semialdehyde dehydrogenase (EC 1.2.1.11). Genes: asd (HUT05_31720, A0A7H8TDE1), asd (HUT05_21990, A0A7H8TMY4)
  L-aspartate 4-semialdehyde + phosphate + NADP(+) = 4-phospho-L-aspartate + NADPH + H(+) [RHEA:24284]
Step 3 of 3: homoserine dehydrogenase (EC 1.1.1.3). Genes: HUT05_16160 (A0A7H8TP02)
  L-homoserine + NAD(+) = L-aspartate 4-semialdehyde + NADH + H(+) [RHEA:15757]
  L-homoserine + NADP(+) = L-aspartate 4-semialdehyde + NADPH + H(+) [RHEA:15761]

Sub-pathway: L-methionine from L-homocysteine (MetE route)
Step 1 of 1: 5-methyltetrahydropteroyltriglutamate--homocysteine S-methyltransferase (EC 2.1.1.14). Genes: metE (HUT05_10235, A0A7H8T2R4)
  5-methyltetrahydropteroyltri-L-glutamate + L-homocysteine = tetrahydropteroyltri-L-glutamate + L-methionine [RHEA:21196]

Sub-pathway: L-methionine from L-homocysteine (MetH route)
Step 1 of 1: methionine synthase (EC 2.1.1.13). Genes: metH (HUT05_38495, A0A7H8TGU4)
  (6S)-5-methyl-5,6,7,8-tetrahydrofolate + L-homocysteine = (6S)-5,6,7,8-tetrahydrofolate + L-methionine [RHEA:11172]
